Virion - Adenovirus - Miniopterus natalensis (Natal long-fingered bat)
KEGG pathway mna03267
Organism: Miniopterus natalensis (Natal long-fingered bat) (Eukaryotes > Animals > Mammals > Chiroptera)
Derived from the reference map by orthology, which does not show that the pathway is active here.
Class: Genetic Information Processing > Information processing in viruses

## Genes
  CD46 (107532937): membrane cofactor protein isoform X1 [K04007]
  107543711: membrane cofactor protein-like [K04007]
  107543712: membrane cofactor protein-like [K04007]
  107545464: membrane cofactor protein-like isoform X1 [K04007]
  CD80 (107527336): T-lymphocyte activation antigen CD80 [K05412]
  CD86 (107527343): T-lymphocyte activation antigen CD86 [K05413]
  CXADR (107544706): coxsackievirus and adenovirus receptor isoform X1 [K06788]
